AGORA2 Paenisporosarcina sp TG 14: genome-scale metabolic model of Paenisporosarcina sp TG 14 (version 2.01)
AGORA2 reconstructs the metabolism of human-associated microbes: drafts from KBase/ModelSEED refined with the DEMETER pipeline (Heinken et al. 2023, PMID 36658342).

The model has 1310 reactions, 1155 metabolites and 895 genes. Metabolites by compartment: cytoplasm 1024, extracellular 131.
Reactions are grouped by the subsystem they have in other AGORA2 strains.

Subsystems (reactions, genes):
- Glycerophospholipid metabolism: 174, 31
- Fatty acid synthesis: 144, 32
- Transport, extracellular: 143, 144
- Exchange/demand reaction: 141, 111
- Cell wall biosynthesis: 55, 28
- Nucleotide interconversion: 49, 24
- Valine, leucine, and isoleucine metabolism: 39, 52
- Arginine and proline metabolism: 25, 23
- Glycolysis/gluconeogenesis: 25, 36
- Methionine and cysteine metabolism: 24, 25
- Pyrimidine synthesis: 23, 16
- Folate metabolism: 22, 18
- Ubiquinone and other terpenoid-quinone biosynthesis: 21, 8
- Citric acid cycle: 20, 18
- Peptide metabolism: 18, 3
- Glycine, serine, alanine, and threonine metabolism: 18, 27
- Histidine metabolism: 16, 22
- Pentose phosphate pathway: 16, 15
- Vitamin B12 metabolism: 15, 6
- Pyruvate metabolism: 14, 24
- NAD metabolism: 14, 11
- Terpenoid backbone biosynthesis: 14, 9
- Pyrimidine catabolism: 14, 8
- Glyoxylate and dicarboxylate metabolism: 14, 18
- Tryptophan metabolism: 13, 17
- Phenylalanine metabolism: 13, 12
- Vitamin B2 metabolism: 12, 13
- Respiration: 12, 25
- Purine synthesis: 11, 12
- Alanine and aspartate metabolism: 11, 12
- Tyrosine metabolism: 10, 13
- CoA synthesis: 10, 11
- Aminosugar metabolism: 10, 14
- Heme synthesis: 10, 10
- Thiamine metabolism: 9, 14
- Purine catabolism: 8, 6
- Butanoate metabolism: 8, 19
- Fatty acid oxidation: 8, 13
- Glutamate metabolism: 8, 8
- Vitamin B6 metabolism: 7, 9
- Urea cycle: 7, 9
- Drug metabolism: 6, 4
- Propanoate metabolism: 6, 18
- Lysine metabolism: 6, 6
- Inositol phosphate metabolism: 5, 3
- Beta-alanine metabolism: 5, 8
- Starch and sucrose metabolism: 5, 4
- Unassigned: 5, 6
- Glutathione metabolism: 4, 4
- Nucleotide salvage pathway: 4, 4
- Cholesterol metabolism: 4, 4
- Tetrahydrobiopterin metabolism: 3, 2
- ROS detoxification: 3, 12
- Aminobenzoate degradation: 2, 4
- Pentose and glucuronate interconversions: 2, 3
- Biotin metabolism: 2, 5
- Fructose and mannose metabolism: 2, 3
- Galactose metabolism: 2, 5
- tRNA Charging: 2, 2
- Others: 2, 5
- Nitrogen metabolism: 2, 1
- Naphthalene degradation: 2, 2
- Benzoate degradation: 1, 2
- Carbon fixation pathways in prokaryotes: 1, 8
- Lipopolysaccharide biosynthesis: 1, 1
- Miscellaneous: 1, 1
- Squalene and cholesterol synthesis: 1, 1
- Oxidative phosphorylation: 1, 1
- Lipoate metabolism: 1, 1
- Biosynthesis of siderophore group nonribosomal peptides: 1, 1
- Selenoamino acid metabolism: 1, 2
- Sulfur metabolism: 1, 6
- Reactions with no subsystem: 1, 0